Target: ARHGAP1
Organism: Homo sapiens
Evidence: text mining, prediction, high-throughput screens or automatic expansion of pathway diagrams; not curated as such by hand
Identifier: Q07960
Protein name: Rho GTPase-activating protein 1

Text-mined or predicted regulation:
Transcription factors without a cited paper, each regulates transcription of ARHGAP1: EGR1, HNF4A, MITF, STAT1, ZNF263 [PAZAR, DoRothEA confidence D]; ELF1, ELK4, GABPA, SRF [ENCODE-proximal]; ELK1 [ARACNe-GTEx, HOCOMOCO, ReMap, DoRothEA confidence B]; ETS1 [HOCOMOCO, PAZAR, DoRothEA confidence C]; FOXA1 [ENCODE-proximal, PAZAR, DoRothEA confidence D]; SPI1 [JASPAR, PAZAR, DoRothEA confidence C]; ZBTB11, ZNF592 [ReMap, DoRothEA confidence D]